Pathway: Ether lipid metabolism - Strigops habroptila (Kakapo)
KEGG pathway shab00565
Organism: Strigops habroptila (Kakapo) (Eukaryotes > Animals > Birds > Psittaciformes)
Derived from the reference map by orthology, which does not show that the pathway is active here.
Class: Metabolism > Lipid metabolism

[Sulfoglycolipids biosynthesis, ceramide/1-alkyl-2-acylglycerol => sulfatide/seminolipid (module M00067, complete in this genome)]
1) N-Acylsphingosine => Galactosylceramide. UDP-alpha-D-galactose + N-Acylsphingosine <=> UDP + Galactosylceramide (R01500, EC 2.4.1.47). Catalysed by ceramide galactosyltransferase: UGT8 (115605542), 115608919.
2) Galactosylceramide => Sulfatide. 3'-Phosphoadenylyl sulfate + Galactosylceramide <=> Adenosine 3',5'-bisphosphate + Sulfatide (R04017, EC 2.8.2.11). Catalysed by galactosylceramide sulfotransferase: GAL3ST1 (115614855).
3) New starting compound: 1-Alkyl-2-acylglycerol => Galactosyl-1-alkyl-2-acylglycerol. 1-Alkyl-2-acylglycerol + UDP-alpha-D-galactose <=> Galactosyl-1-alkyl-2-acylglycerol + UDP (R10804, EC 2.4.1.47). Catalysed by ceramide galactosyltransferase: UGT8, 115608919.
4) Galactosyl-1-alkyl-2-acylglycerol => Seminolipid. 3'-Phosphoadenylyl sulfate + Galactosyl-1-alkyl-2-acylglycerol <=> Adenosine 3',5'-bisphosphate + Seminolipid (R10805, EC 2.8.2.11). Catalysed by galactosylceramide sulfotransferase: GAL3ST1.

[Further reactions]
- 1-(1-Alkenyl)-sn-glycero-3-phosphocholine => sn-Glycero-3-phosphocholine. 1-(1-Alkenyl)-sn-glycero-3-phosphocholine + H2O <=> Aldehyde + sn-Glycero-3-phosphocholine (R02745, EC 3.3.2.2). Catalysed by alkenylglycerophosphocholine hydrolase: TMEM86A (115606856).
- sn-Glycero-3-phosphoethanolamine => 1-(1-Alkenyl)-sn-glycero-3-phosphoethanolamine. 1-(1-Alkenyl)-sn-glycero-3-phosphoethanolamine + H2O <=> Aldehyde + sn-Glycero-3-phosphoethanolamine (R03415, EC 3.3.2.2). Catalysed by alkenylglycerophosphocholine hydrolase: TMEM86A.
- O-1-Alk-1-enyl-2-acyl-sn-glycero-3-phosphoethanolamine => 1-(1-Alkenyl)-sn-glycero-3-phosphoethanolamine. O-1-Alk-1-enyl-2-acyl-sn-glycero-3-phosphoethanolamine + H2O <=> 1-(1-Alkenyl)-sn-glycero-3-phosphoethanolamine + Carboxylate (R07379, EC 3.1.1.4). Catalysed by secretory phospholipase A2: PROCA1 (115601942), 115603695, PLA2G12B (115608619), PLA2G12A (115610300), PLA2G1B (115614575), 115617375, 115617418, 115617419, 115617420; phospholipase B1, membrane-associated: PLB1 (115613901); cytosolic phospholipase A2: 115606022, 115606023, PLA2G4F (115606494), 115607297, 115607298, 115607299, 115607300, 115607301, 115607302, PLA2G4A (115611589), PLA2G4C (115617643); calcium-independent phospholipase A2: PLA2G6 (115604766).
- 1-(1-Alkenyl)-sn-glycero-3-phosphoethanolamine => 1-(1-Alkenyl)-sn-glycerol. 1-(1-Alkenyl)-sn-glycero-3-phosphoethanolamine + H2O <=> 1-(1-Alkenyl)-sn-glycerol + Ethanolamine phosphate (R07380, EC 3.1.4.-). Catalysed by ectonucleotide pyrophosphatase/phosphodiesterase family member 6: ENPP6 (115610801).
- 1-(1-Alkenyl)-sn-glycero-3-phosphoethanolamine => 1-(1-Alkenyl)-sn-glycero-3-phosphate. 1-(1-Alkenyl)-sn-glycero-3-phosphoethanolamine + H2O <=> 1-(1-Alkenyl)-sn-glycero-3-phosphate + Ethanolamine (R07388, EC 3.1.4.39). Catalysed by ectonucleotide pyrophosphatase/phosphodiesterase family member 2: ENPP2 (115613571); lysophospholipase D: GDPD1 (115601963).
- O-1-Alk-1-enyl-2-acyl-sn-glycero-3-phosphoethanolamine <=> 1-Alkenyl-2-acylglycerol. O-1-Alk-1-enyl-2-acyl-sn-glycero-3-phosphoethanolamine + CMP <=> 1-Alkenyl-2-acylglycerol + CDP-ethanolamine (R07384, EC 2.7.8.1). Catalysed by ethanolaminephosphotransferase: SELENOI (115609828), 115619745; choline/ethanolamine phosphotransferase: CEPT1 (115602386).
- O-1-Alk-1-enyl-2-acyl-sn-glycero-3-phosphoethanolamine => 2-Acyl-1-(1-alkenyl)-sn-glycero-3-phosphate. O-1-Alk-1-enyl-2-acyl-sn-glycero-3-phosphoethanolamine + H2O <=> 2-Acyl-1-(1-alkenyl)-sn-glycero-3-phosphate + Ethanolamine (R07385, EC 3.1.4.4). Catalysed by phospholipase D1/2: PLD1 (115611611); phospholipase D3/4: PLD3 (115603323), PLD4 (115606363).
- 1-Alkyl-2-acetyl-sn-glycerol => 2-Acetyl-1-alkyl-sn-glycero-3-phosphocholine. CDP-choline + 1-Alkyl-2-acetyl-sn-glycerol <=> CMP + 2-Acetyl-1-alkyl-sn-glycero-3-phosphocholine (R04321, EC 2.7.8.2). Catalysed by diacylglycerol cholinephosphotransferase: CHPT1 (115604749); choline/ethanolamine phosphotransferase: CEPT1.
- 2-Acetyl-1-alkyl-sn-glycero-3-phosphocholine => 1-Organyl-2-lyso-sn-glycero-3-phosphocholine. 2-Acetyl-1-alkyl-sn-glycero-3-phosphocholine + H2O <=> 1-Organyl-2-lyso-sn-glycero-3-phosphocholine + Acetate (R04452, EC 3.1.1.47). Catalysed by platelet-activating factor acetylhydrolase: PLA2G7 (115609348); platelet-activating factor acetylhydrolase IB subunit alpha: PAFAH1B1 (115601836); platelet-activating factor acetylhydrolase IB subunit beta/gamma: PAFAH1B2 (115616443).
- 1-Organyl-2-lyso-sn-glycero-3-phosphocholine => 2-Acetyl-1-alkyl-sn-glycero-3-phosphocholine. Acetyl-CoA + 1-Organyl-2-lyso-sn-glycero-3-phosphocholine <=> CoA + 2-Acetyl-1-alkyl-sn-glycero-3-phosphocholine (R03437, EC 2.3.1.67). Catalysed by lysophosphatidylcholine acyltransferase / lyso-PAF acetyltransferase: LPCAT2 (115600885), LPCAT1 (115619774).
- 1-Organyl-2-lyso-sn-glycero-3-phosphocholine => 1-Radyl-2-acyl-sn-glycero-3-phosphocholine. Acyl-CoA + 1-Organyl-2-lyso-sn-glycero-3-phosphocholine <=> CoA + 1-Radyl-2-acyl-sn-glycero-3-phosphocholine (R03438, EC 2.3.1.23). Catalysed by lysophosphatidylcholine acyltransferase / lyso-PAF acetyltransferase: LPCAT2, LPCAT1.
- 1-Radyl-2-acyl-sn-glycero-3-phosphocholine => 1-Organyl-2-lyso-sn-glycero-3-phosphocholine. 1-Radyl-2-acyl-sn-glycero-3-phosphocholine + H2O <=> 1-Organyl-2-lyso-sn-glycero-3-phosphocholine + Carboxylate (R07387, EC 3.1.1.4). Catalysed by secretory phospholipase A2: PROCA1, 115603695, PLA2G12B, PLA2G12A, PLA2G1B, 115617375, 115617418, 115617419, 115617420; phospholipase B1, membrane-associated: PLB1; cytosolic phospholipase A2: 115606022, 115606023, PLA2G4F, 115607297, 115607298, 115607299, 115607300, 115607301, 115607302, PLA2G4A, PLA2G4C; calcium-independent phospholipase A2: PLA2G6.
- 2-Acyl-1-alkyl-sn-glycero-3-phosphate => 1-Alkyl-2-acylglycerol. 2-Acyl-1-alkyl-sn-glycero-3-phosphate + H2O <=> 1-Alkyl-2-acylglycerol + Orthophosphate (R04162, EC 3.1.3.4). Catalysed by phospholipid phosphatase: PLPP1 (115601250), PLPP3 (115611738), PLPP2 (115618054).
- 1-Alkyl-2-acylglycerol => 1-Alkyl-2-acylglycerophosphoethanolamine. CDP-ethanolamine + 1-Alkyl-2-acylglycerol <=> CMP + 1-Alkyl-2-acylglycerophosphoethanolamine (R06364, EC 2.7.8.1). Catalysed by ethanolaminephosphotransferase: SELENOI, 115619745; choline/ethanolamine phosphotransferase: CEPT1.
- 1-Alkyl-2-acylglycerophosphoethanolamine => O-1-Alk-1-enyl-2-acyl-sn-glycero-3-phosphoethanolamine. 1-Alkyl-2-acylglycerophosphoethanolamine + 2 Ferrocytochrome b5 + Oxygen + 2 H+ <=> O-1-Alk-1-enyl-2-acyl-sn-glycero-3-phosphoethanolamine + 2 Ferricytochrome b5 + 2 H2O (R04571, EC 1.14.19.77). Catalysed by plasmanylethanolamine desaturase: 115615125.
- 1-Alkyl-2-acylglycerol => 1-Radyl-2-acyl-sn-glycero-3-phosphocholine. 1-Alkyl-2-acylglycerol + CDP-choline <=> 1-Radyl-2-acyl-sn-glycero-3-phosphocholine + CMP (R07389, EC 2.7.8.2). Catalysed by diacylglycerol cholinephosphotransferase: CHPT1; choline/ethanolamine phosphotransferase: CEPT1.
- Acylglycerone phosphate => O-Alkylglycerone phosphate. Acylglycerone phosphate + Long-chain alcohol <=> O-Alkylglycerone phosphate + Long-chain acid anion (R04311, EC 2.5.1.26). Catalysed by alkyldihydroxyacetonephosphate synthase: AGPS (115608155).

[Modules complete in this genome]
- Sulfoglycolipids biosynthesis, ceramide/1-alkyl-2-acylglycerol => sulfatide/seminolipid (M00067)
